Organism: Geobacter argillaceus. Proteins placed by automatic annotation (unreviewed entries).

Sub-pathway: FMN from riboflavin (ATP route)
Step 1 of 1: riboflavin kinase (EC 2.7.1.26); FAD synthase (EC 2.7.7.2). Genes: JN12_02392 (A0A562VLZ7)
  riboflavin + ATP = FMN + ADP + H(+) [RHEA:14357]
  FMN + ATP + H(+) = FAD + diphosphate [RHEA:17237]

Pathway: FMN biosynthesis (cofactor biosynthesis) in Geobacter argillaceus.
